A KEGG organism pathway
Organism: Cavia porcellus (domestic guinea pig) (Eukaryotes > Animals > Mammals > Rodents)
Genes are placed on KEGG's reference pathway by orthology. The organism may not use every step.

Interactions and regulation (reference wiring, genes placed by orthology)
  Apaf1 activates Casp9.
  Casp9 activates Casp3.
  100725217 [CASP1]/100730749 [CASP1] activates Bid.
  Tardbp inhibits ND1 group (ND1, ND2, ND3, ND4, ND4L, ND5, ND6, Ndufv1, Ndufv2, Ndufv3, Ndufa1, Ndufa2, Ndufa3, Coxfa4, Coxfa4l2, Ndufa5, Ndufa6, Ndufa7, Ndufa8, Ndufa9, Ndufa10, Ndufab1, Ndufa11, Ndufa12, Ndufa13, Ndufb1, Ndufb2, Ndufb3, Ndufb4, Ndufb5, Ndufb6, Ndufb7, Ndufb8, Ndufb9, Ndufb10, Ndufb11, Ndufs1, Ndufs2, Ndufs3, Ndufs4, Ndufs5, Ndufs6, Ndufs7, Ndufs8, Ndufc1, Ndufc2, 100724005 [NDUFS4]).
  Bcl2l1 has lost its interaction with 100724240 [CYC]/100731649 [CYC]/100733235 [CYC].
  100724240 [CYC]/100731649 [CYC]/100733235 [CYC] activates Casp9.
  Bax indirectly activates 100724240 [CYC]/100731649 [CYC]/100733235 [CYC].
  Bad indirectly activates 100724240 [CYC]/100731649 [CYC]/100733235 [CYC].
  Bcl2 binds Sod1.
  Sod1 activates Superoxide/Hydrogen peroxide/Peroxynitrite.
  Sod1 inhibits Bcl2, Tomm40l/Tomm40 and Vdac1.
  Sod1 indirectly inhibits Sdha group (Sdha, Sdhb, Sdhc, Sdhd) and COX3 group (COX3, COX1, COX2, Cox7a2l, 100724348 [COX5A], 100735751 [COX5B], 100719269 [COX6A], 100723251 [COX6B], 100726711 [COX7C]).
  Superoxide/Hydrogen peroxide/Peroxynitrite inhibits Slc1a2.
  Bcl2 has lost its interaction with 100724240 [CYC]/100731649 [CYC]/100733235 [CYC].
  Als2 binds Rac1.
  Als2 has lost its interaction with Rab5a.
  Nos2 activates Nitric oxide.
  Pink1 activates Prkn.
  The complex of Tbk1 + Tank activates Smcr8 by phosphorylation.
  The complex of Tbk1 + Tank has lost its interaction with Optn and Sqstm1.
  Sqstm1 has lost its interaction with Map1lc3b/Map1lc3a.
  Optn has lost its interaction with Map1lc3b/Map1lc3a.
  Mtor inhibits the complex of Ulk1/Ulk2 + Atg13 + Rb1cc1 + Atg101 by phosphorylation.
  The complex of C9orf72 + Wdr41 + Smcr8 activates Rab8a/Rab39b.
  Rab1a has lost its interaction with C9orf72.
  C9orf72 has lost its interaction with the complex of Ulk1/Ulk2 + Atg13 + Rb1cc1 + Atg101.
  Ambra1 activates the complex of Becn1/100725592 [BECN] + Pik3r4 + Nrbf2 + Pik3c3 + Atg14 by phosphorylation.
  The complex of Becn1/100725592 [BECN] + Pik3r4 + Nrbf2 + Pik3c3 + Atg14 activates 1-Phosphatidyl-1D-myo-inositol 3-phosphate.
  1-Phosphatidyl-1D-myo-inositol 3-phosphate activates Wipi1/Wipi2.
  Atg2a/Atg2b binds Wipi1/Wipi2.
  Sod1 inhibits the complex of Psma6 group (Psma6, Psma2, Psma4, Psma7, Psma8, Psma5, Psma1, Psma3, Psmb6, Psmb7, Psmb3, Psmb2, Psmb5, Psmb1, Psmb4) + Psmc2 group (Psmc2, Psmc1, Psmc4, Psmc6, Psmc3, Psmc5, Psmd2, Psmd1, Psmd3, Psmd9, Psmd12, Psmd11, Psmd6, Psmd7, Psmd13, Psmd4, Psmd14, Psmd8, Adrm1, Sem1, 101788057 [PSMC6]) by phosphorylation.
  Sod1 has lost its interaction with Ppp3cb group (Ppp3cb, Ppp3cc, Ppp3ca, Ppp3r1, Ppp3r2).
  Sod1 inhibits Derl1.
  Ppp3cb group has lost its interaction with Tardbp.
  Tardbp indirectly inhibits the complex of Psma6 group + Psmc2 group.
  The complex of Ulk1/Ulk2 + Atg13 + Atg101 activates the complex of Becn1/100725592 [BECN] + Pik3r4 + Nrbf2 + Pik3c3 + Atg14 by phosphorylation.
  Ncbp1 binds RNA.
  Nxf1/100716734 [NXF]/100717005 [NXF] binds RNA.
  Alyref binds RNA.
  Nxt2/Nxt1 binds RNA.
  Srsf3/Srsf7 binds RNA.
  The complex of Prkn + Hdac6 activates Tardbp by ubiquitination.
  Tardbp has lost its interaction with RNA.
  Fus has lost its interaction with RNA.
  Atxn2l/Atxn2 has lost its interaction with RNA.
  Hnrnpa3/Hnrnpa2b1 has lost its interaction with RNA.
  L-Glutamate activates Gria1 group (Gria1, Gria2, Grin1, Grin2a, Grin2b, Grin2c, Grin2d).
  Sod1 inhibits Hspa5 by phosphorylation.
  Hspa5 inhibits Atf6, Ern1 and Eif2ak3 by phosphorylation.
  Ern1 activates Xbp1 and Traf2.
  Traf2 activates Map3k5.
  Atf6 induces expression of Ddit3.
  Eif2ak3 activates Eif2s1.
  Eif2s1 activates Atf4.
  Atf4 induces expression of Ddit3.
  Chchd10 has lost its interaction with Tardbp.
  Vapb inhibits Atf6 by phosphorylation.
  Tnf activates Tnfrsf1a/Tnfrsf1b.
  Tnfrsf1a/Tnfrsf1b activates Daxx.
  Daxx activates Map3k5.
  Map3k5 activates Map2k3 and Map2k6 by phosphorylation.
  Map2k6 activates Mapk14/Mapk11/Mapk13 by phosphorylation.
  Mapk14/Mapk11/Mapk13 phosphorylates Nefl, Nefm and Nefh.
  Nefh inhibits Kif5a group (Kif5a, Kif5c, Kif5b, Klc2, Klc4, Klc3, Klc1).
  Nefm inhibits Kif5a group.
  Nefl inhibits Kif5a group.
  Map2k3 activates Mapk14/Mapk11/Mapk13 by phosphorylation.
  Nos1 activates Nitric oxide.
  Nrg1 group (Nrg1, Nrg2, Nrg3, Nrg4) has lost its interaction with Erbb4.
  Copper activates Sod1.
  Sod1 activates Hydrogen peroxide.
  Gpx8 group (Gpx8, Gpx2, Gpx5, Gpx7, Gpx1, Gpx3, 100717614 [gpx]) activates H2O.
  Cat activates H2O.
  Sod1 activates Hydroxyl radical.
  Hydroxyl radical inhibits Nefl, Nefm and Nefh.
  Sod1 inhibits Nefl.
  Prph binds Nefl, Nefm and Nefh.
  Sod1 inhibits the complex of Dctn1 group (Dctn1, Dctn2, Dctn3, Dctn4, Dctn5, Dctn6, Actr1a, Actr1b, Actr10) + Dnah3 group (Dnah3, Dnah5, Dnah14, Dnah7, Dnah17, Dnah1, Dnah6, Dnah2, Dnah11, Dnah10, Dnah9, Dnah8, Dnah12, Dnali1, Dnai1, Dnai2, Dnal1, Dnal4).

Genes
  Sdha (100735509): succinate dehydrogenase [ubiquinone] flavoprotein subunit, mitochondrial [K00234; EC 1.3.5.1]
  Sdhb (100728812): succinate dehydrogenase [ubiquinone] iron-sulfur subunit, mitochondrial [K00235; EC 1.3.5.1]
  Sdhc (100728963): succinate dehydrogenase (ubiquinone) cytochrome b560 subunit [K00236]
  Sdhd (100734731): succinate dehydrogenase (ubiquinone) membrane anchor subunit [K00237]
  100719489: cytochrome b-c1 complex subunit Rieske, mitochondrial [K00411; EC 7.1.1.8]
  CYTB (808640): ubiquinol-cytochrome c reductase cytochrome b subunit [K00412]
  100732728: ubiquinol-cytochrome c reductase cytochrome c1 subunit [K00413]
  100726689: cytochrome b-c1 complex subunit 1, mitochondrial [K00414]
  100717972: cytochrome b-c1 complex subunit 2, mitochondrial [K00415]
  100732718: ubiquinol-cytochrome c reductase subunit 6 [K00416]
  100725001: ubiquinol-cytochrome c reductase subunit 7 [K00417]
  100722793: ubiquinol-cytochrome c reductase subunit 8 [K00418]
  100714804: ubiquinol-cytochrome c reductase subunit 9 [K00419]
  100733352: ubiquinol-cytochrome c reductase subunit 10 [K00420]
  Gpx8 (100714207): probable glutathione peroxidase 8 [K00432; EC 1.11.1.9]
  Gpx2 (100714682): LOW QUALITY PROTEIN: glutathione peroxidase 2 [K00432; EC 1.11.1.9]
  Gpx5 (100717332): epididymal secretory glutathione peroxidase isoform X3 [K00432; EC 1.11.1.9]
  100717614: glutathione peroxidase 6 [K00432; EC 1.11.1.9]
  Gpx7 (100724716): glutathione peroxidase 7 [K00432; EC 1.11.1.9]
  Gpx1 (100729115): glutathione peroxidase 1 [K00432; EC 1.11.1.9]
  Gpx3 (100732539): glutathione peroxidase 3 [K00432; EC 1.11.1.9]
  Pik3c3 (100729829): phosphatidylinositol 3-kinase catalytic subunit type 3 [K00914; EC 2.7.1.137]
  100725217: caspase-1 [K01370; EC 3.4.22.36]
  100730749: LOW QUALITY PROTEIN: caspase-1-like [K01370; EC 3.4.22.36]
  Apaf1 (100719903): apoptotic protease-activating factor 1 [K02084]
  ATP8 (808629): F-type H+-transporting ATPase subunit 8 [K02125]
  ATP6 (808630): F-type H+-transporting ATPase subunit a [K02126]
  Atp5pb (100713328): F-type H+-transporting ATPase subunit b [K02127]
  Atp5mc1 (100714562): F-type H+-transporting ATPase subunit c [K02128]
  Atp5mc2 (100725408): F-type H+-transporting ATPase subunit c [K02128]
  Atp5mc3 (100726066): F-type H+-transporting ATPase subunit c [K02128]
  Atp5pf (100715872): F-type H+-transporting ATPase subunit 6 [K02131]
  Atp5f1a (100729830): F-type H+-transporting ATPase subunit alpha [K02132]
  Atp5f1b (100718614): ATP synthase subunit beta, mitochondrial [K02133; EC 7.1.2.2]
  Atp5f1d (100731138): F-type H+-transporting ATPase subunit delta [K02134]
  Atp5f1e (100733276): F-type H+-transporting ATPase subunit epsilon [K02135]
  Atp5f1c (100712939): F-type H+-transporting ATPase subunit gamma [K02136]
  Atp5po (100726068): F-type H+-transporting ATPase subunit O [K02137]
  Atp5pd (100726169): F-type H+-transporting ATPase subunit d [K02138]
  Bad (100734151): bcl2-associated agonist of cell death isoform X2 [K02158]
  Bax (100730890): apoptosis regulator BAX isoform X1 [K02159]
  Bcl2 (100733337): LOW QUALITY PROTEIN: apoptosis regulator Bcl-2 [K02161]
  Casp3 (100718309): caspase-3 [K02187; EC 3.4.22.56]
  COX1 (808634): cytochrome c oxidase subunit I [K02256; EC 7.1.1.9]
  COX2 (808635): cytochrome c oxidase subunit 2 [K02261]
  COX3 (808628): cytochrome c oxidase subunit 3 [K02262]
  100724348: cytochrome c oxidase subunit 5a [K02264]
  100735751: cytochrome c oxidase subunit 5b [K02265]
  100719269: cytochrome c oxidase subunit 6A2, mitochondrial [K02266]
  100723251: cytochrome c oxidase subunit 6b [K02267]
  Cox7a2l (100717948): cytochrome c oxidase subunit 7A-related protein, mitochondrial [K02270]
  100726711: cytochrome c oxidase subunit 7c [K02272]
  Daxx (100730008): LOW QUALITY PROTEIN: death domain-associated protein 6 [K02308]
  Psma1 (100731270): proteasome subunit alpha type-1 [K02725; EC 3.4.25.1]
  Psma2 (100719786): proteasome subunit alpha type-2 [K02726; EC 3.4.25.1]
  Psma3 (100736221): proteasome subunit alpha type-3 isoform X1 [K02727; EC 3.4.25.1]
  Psma4 (100730420): proteasome subunit alpha type-4 [K02728; EC 3.4.25.1]
  Psma5 (100730312): proteasome subunit alpha type-5 [K02729; EC 3.4.25.1]
  Psma6 (100721618): proteasome subunit alpha type-6 [K02730; EC 3.4.25.1]
  Psma7 (100713525): LOW QUALITY PROTEIN: proteasome subunit alpha type-7 [K02731; EC 3.4.25.1]
  Psma8 (100717113): proteasome subunit alpha type-7-like isoform X1 [K02731; EC 3.4.25.1]
  Psmb1 (100734982): proteasome subunit beta type-1 [K02732; EC 3.4.25.1]
  Psmb2 (100734726): proteasome subunit beta type-2 [K02734; EC 3.4.25.1]
  Psmb3 (100719768): proteasome subunit beta type-3 [K02735; EC 3.4.25.1]
  Psmb4 (100729036): proteasome subunit beta type-4 [K02736; EC 3.4.25.1]
  Psmb5 (100730381): proteasome subunit beta type-5 [K02737; EC 3.4.25.1]
  Psmb6 (100720952): proteasome subunit beta type-6 [K02738; EC 3.4.25.1]
  Psmb7 (100735002): proteasome subunit beta type-7 [K02739; EC 3.4.25.1]
  Psmd2 (100725505): 26S proteasome non-ATPase regulatory subunit 2 [K03028]
  Psmd4 (101788278): 26S proteasome non-ATPase regulatory subunit 4 [K03029]
  Psmd14 (100721655): 26S proteasome non-ATPase regulatory subunit 14 [K03030]
  Psmd8 (100731823): 26S proteasome non-ATPase regulatory subunit 8 [K03031]
  Psmd1 (100736234): 26S proteasome non-ATPase regulatory subunit 1 [K03032]
  Psmd3 (100725725): 26S proteasome non-ATPase regulatory subunit 3 [K03033]
  Psmd12 (100719676): 26S proteasome non-ATPase regulatory subunit 12 [K03035]
  Psmd11 (100718311): 26S proteasome non-ATPase regulatory subunit 11 [K03036]
  Psmd6 (100715202): 26S proteasome non-ATPase regulatory subunit 6 [K03037]
  Psmd7 (100720798): 26S proteasome non-ATPase regulatory subunit 7 [K03038]
  Psmd13 (100714436): 26S proteasome non-ATPase regulatory subunit 13 [K03039]
  Psmc2 (100723641): 26S proteasome regulatory subunit 7 [K03061]
  Psmc1 (100733985): 26S proteasome regulatory subunit 4 [K03062]
  Psmc4 (100727625): 26S proteasome regulatory subunit 6B [K03063]
  Psmc6 (100732212): 26S proteasome regulatory subunit 10B [K03064]
  101788057: 26S proteasome regulatory subunit 10B [K03064]
  Psmc3 (100727371): 26S proteasome regulatory subunit 6A [K03065]
  Psmc5 (100717173): 26S proteasome regulatory subunit 8 isoform X1 [K03066]
  Tnf (100135630): tumor necrosis factor [K03156]
  Tnfrsf1a (100713890): tumor necrosis factor receptor superfamily member 1A isoform X3 [K03158]
  Traf2 (100733145): TNF receptor-associated factor 2 isoform X2 [K03173; EC 2.3.2.27]
  Eif2s1 (100716377): eukaryotic translation initiation factor 2 subunit 1 [K03237]
  Cat (100135492): catalase [K03781; EC 1.11.1.6]
  ND1 (808631): NADH dehydrogenase subunit 1 [K03878; EC 7.1.1.2]
  ND2 (808632): NADH dehydrogenase subunit 2 [K03879; EC 7.1.1.2]
  ND3 (808639): NADH dehydrogenase subunit 3 [K03880; EC 7.1.1.2]
  ND4 (808636): NADH dehydrogenase subunit 4 [K03881; EC 7.1.1.2]
  ND4L (808638): NADH dehydrogenase subunit 4L [K03882; EC 7.1.1.2]
  ND5 (808633): NADH dehydrogenase subunit 5 [K03883; EC 7.1.1.2]
  ND6 (808637): NADH dehydrogenase subunit 6 [K03884; EC 7.1.1.2]
  Ndufs1 (100726311): NADH-ubiquinone oxidoreductase 75 kDa subunit, mitochondrial [K03934; EC 7.1.1.2]
  Ndufs2 (100713270): NADH dehydrogenase [ubiquinone] iron-sulfur protein 2, mitochondrial [K03935; EC 7.1.1.2]
  Ndufs3 (100730807): NADH dehydrogenase [ubiquinone] iron-sulfur protein 3, mitochondrial [K03936; EC 7.1.1.2]
  100724005: NADH dehydrogenase (ubiquinone) Fe-S protein 4 [K03937]
  Ndufs4 (100727312): NADH dehydrogenase (ubiquinone) Fe-S protein 4 [K03937]
  Ndufs5 (100716506): NADH dehydrogenase (ubiquinone) Fe-S protein 5 [K03938]
  Ndufs6 (100714622): NADH dehydrogenase (ubiquinone) Fe-S protein 6 [K03939]
  Ndufs7 (100731963): NADH dehydrogenase [ubiquinone] iron-sulfur protein 7, mitochondrial [K03940; EC 7.1.1.2]
  Ndufs8 (100727207): NADH dehydrogenase [ubiquinone] iron-sulfur protein 8, mitochondrial [K03941; EC 7.1.1.2]
  Ndufv1 (100725831): NADH dehydrogenase [ubiquinone] flavoprotein 1, mitochondrial [K03942; EC 7.1.1.2]
  Ndufv2 (100719197): NADH dehydrogenase [ubiquinone] flavoprotein 2, mitochondrial [K03943; EC 7.1.1.2]
  Ndufv3 (100734603): NADH dehydrogenase (ubiquinone) flavoprotein 3 [K03944]
  Ndufa1 (100715717): NADH dehydrogenase (ubiquinone) 1 alpha subcomplex subunit 1 [K03945]
  Ndufa2 (100725776): NADH dehydrogenase (ubiquinone) 1 alpha subcomplex subunit 2 [K03946]
  Ndufa3 (100713076): NADH dehydrogenase (ubiquinone) 1 alpha subcomplex subunit 3 [K03947]
  Coxfa4 (100715622): NADH dehydrogenase (ubiquinone) 1 alpha subcomplex subunit 4 [K03948]
  Coxfa4l2 (100725678): NADH dehydrogenase (ubiquinone) 1 alpha subcomplex subunit 4 [K03948]
  Ndufa5 (100723200): NADH dehydrogenase (ubiquinone) 1 alpha subcomplex subunit 5 [K03949]
  Ndufa6 (100714209): NADH dehydrogenase (ubiquinone) 1 alpha subcomplex subunit 6 [K03950]
  Ndufa7 (100732884): NADH dehydrogenase (ubiquinone) 1 alpha subcomplex subunit 7 [K03951]
  Ndufa8 (100719139): NADH dehydrogenase (ubiquinone) 1 alpha subcomplex subunit 8 [K03952]
  Ndufa9 (100731702): NADH dehydrogenase (ubiquinone) 1 alpha subcomplex subunit 9 [K03953]
  Ndufa10 (100727327): NADH dehydrogenase (ubiquinone) 1 alpha subcomplex subunit 10 [K03954]
  Ndufab1 (100721191): NADH dehydrogenase (ubiquinone) 1 alpha/beta subcomplex 1, acyl-carrier protein [K03955]
  Ndufa11 (100719267): NADH dehydrogenase (ubiquinone) 1 alpha subcomplex subunit 11 [K03956]
  Ndufb1 (101789289): NADH dehydrogenase (ubiquinone) 1 beta subcomplex subunit 1 [K03957]
  Ndufb2 (100718422): NADH dehydrogenase (ubiquinone) 1 beta subcomplex subunit 2 [K03958]
  Ndufb3 (100718558): NADH dehydrogenase (ubiquinone) 1 beta subcomplex subunit 3 [K03959]
  Ndufb4 (100715407): NADH dehydrogenase (ubiquinone) 1 beta subcomplex subunit 4 [K03960]
  Ndufb5 (100725644): NADH dehydrogenase (ubiquinone) 1 beta subcomplex subunit 5 [K03961]
  Ndufb6 (100721065): NADH dehydrogenase (ubiquinone) 1 beta subcomplex subunit 6 [K03962]
  Ndufb7 (100720197): NADH dehydrogenase (ubiquinone) 1 beta subcomplex subunit 7 [K03963]
  Ndufb8 (100715064): NADH dehydrogenase (ubiquinone) 1 beta subcomplex subunit 8 [K03964]
  Ndufb9 (100725373): NADH dehydrogenase (ubiquinone) 1 beta subcomplex subunit 9 [K03965]
  Ndufb10 (100731236): NADH dehydrogenase (ubiquinone) 1 beta subcomplex subunit 10 [K03966]
  Ndufc1 (100715632): NADH dehydrogenase (ubiquinone) 1 subunit C1 [K03967]
  Ndufc2 (100735918): NADH dehydrogenase (ubiquinone) 1 subunit C2 [K03968]
  Ppp3cb (100725315): serine/threonine-protein phosphatase 2B catalytic subunit beta isoform isoform X1 [K04348; EC 3.1.3.16]
  Ppp3cc (100727741): serine/threonine-protein phosphatase 2B catalytic subunit gamma isoform isoform X1 [K04348; EC 3.1.3.16]
  Ppp3ca (100728974): serine/threonine-protein phosphatase 2B catalytic subunit alpha isoform [K04348; EC 3.1.3.16]
  Atf4 (100732296): cyclic AMP-dependent transcription factor ATF-4 [K04374]
  Rac1 (100727219): ras-related C3 botulinum toxin substrate 1 isoform X2 [K04392]
  Casp9 (100714954): caspase-9 isoform X1 [K04399; EC 3.4.22.62]
  Map3k5 (100722979): LOW QUALITY PROTEIN: mitogen-activated protein kinase kinase kinase 5 [K04426; EC 2.7.11.25]
  Map2k3 (100726100): dual specificity mitogen-activated protein kinase kinase 3 [K04432; EC 2.7.12.2]
  Map2k6 (100731419): dual specificity mitogen-activated protein kinase kinase 6 isoform X1 [K04433; EC 2.7.12.2]
  Mapk14 (100723285): mitogen-activated protein kinase 14 isoform X2 [K04441; EC 2.7.11.24]
  Mapk11 (100724974): mitogen-activated protein kinase 11 isoform X1 [K04441; EC 2.7.11.24]
  Mapk13 (100729280): mitogen-activated protein kinase 13 [K04441; EC 2.7.11.24]
  Tp53 (100379269): cellular tumor antigen p53 [K04451]
  Ddit3 (101787388): DNA damage-inducible transcript 3 protein [K04452]
  Ubqln3 (100717344): LOW QUALITY PROTEIN: ubiquilin-3 [K04523]
  Ubqln4 (100720173): ubiquilin-4 isoform X2 [K04523]
  Ubqln2 (100724333): ubiquilin-2 [K04523]
  Ubqln1 (100725674): ubiquilin-1 isoform X1 [K04523]
  Prkn (100724550): E3 ubiquitin-protein ligase parkin [K04556; EC 2.3.2.31]
  Sod1 (100135622): superoxide dismutase [Cu-Zn] [K04565; EC 1.15.1.1]
  Ccs (100717267): copper chaperone for superoxide dismutase [K04569]
  Bcl2l1 (100730495): bcl-2-like protein 1 [K04570]
  Nefl (100731797): neurofilament light polypeptide [K04572]
  Nefm (100731522): neurofilament medium polypeptide (neurofilament 3) [K04573]
  Nefh (100716406): neurofilament heavy polypeptide [K04574]
  Als2 (100717157): amyotrophic lateral sclerosis 2 protein [K04575]
  Dctn1 (100714202): dynactin subunit 1 isoform X11 [K04648]
  Bid (100728186): BH3-interacting domain death agonist [K04726]
  Itpr3 (100729184): inositol 1,4,5-trisphosphate receptor type 3 isoform X2 [K04960]
  Erbb4 (100724678): receptor tyrosine-protein kinase erbB-4 [K05085; EC 2.7.10.1]
  Tnfrsf1b (100723273): tumor necrosis factor receptor superfamily member 1B [K05141]
  Gria1 (100727046): glutamate receptor 1 isoform X1 [K05197]
  Gria2 (100379153): glutamate receptor 2 isoform X3 [K05198]
  Grin1 (100301989): glutamate receptor ionotropic, NMDA 1 isoform X4 [K05208]
  Grin2a (100727265): glutamate receptor ionotropic, NMDA 2A [K05209]
  Grin2b (100731840): LOW QUALITY PROTEIN: glutamate receptor ionotropic, NMDA 2B [K05210]
  Grin2c (100721967): LOW QUALITY PROTEIN: glutamate receptor ionotropic, NMDA 2C [K05211]
  Grin2d (100731717): glutamate receptor ionotropic, NMDA 2D [K05212]
  Tbk1 (100731956): serine/threonine-protein kinase TBK1 isoform X2 [K05410; EC 2.7.11.10]
  Nrg1 (100721267): neuregulin 1 [K05455]
  Nrg2 (100721095): neuregulin 2 [K05456]
  Nrg3 (100726543): neuregulin 3 [K05457]
  Nrg4 (100731526): neuregulin 4 [K05458]
  Slc1a2 (100731435): excitatory amino acid transporter 2 [K05613]
  Pink1 (100720253): LOW QUALITY PROTEIN: serine/threonine-protein kinase PINK1, mitochondrial [K05688; EC 2.7.11.1]
  Actb (100135470): actin, cytoplasmic 1 [K05692]
  Actg1 (100731713): actin, cytoplasmic 2 [K05692]
  Pfn2 (100717681): profilin-2 isoform X1 [K05759]
  Pfn4 (100719338): profilin-4 [K05759]
  Pfn1 (100723625): profilin-1 [K05759]
  Pfn3 (101787241): profilin-3 [K05759]
  101787807: profilin-1-like [K05759]
  Vdac1 (100723897): voltage-dependent anion-selective channel protein 1 [K05862]
  Ppp3r1 (100721882): calcineurin subunit B type 1 [K06268]
  Ppp3r2 (106027879): calcineurin subunit B type 2 [K06268]
  Adrm1 (100736167): proteasomal ubiquitin receptor ADRM1 isoform X2 [K06691]
  Psmd9 (100725263): 26S proteasome regulatory subunit N4 [K06693]
  Mtor (100724938): serine/threonine-protein kinase mTOR [K07203; EC 2.7.11.1]
  100716197: tubulin alpha-1B chain-like [K07374]
  Tuba1b (100716481): tubulin alpha-1B chain [K07374]
  100726492: tubulin alpha-1A chain-like [K07374]
  100726777: tubulin alpha-1A chain [K07374]
  100728634: tubulin alpha-8 chain-like isoform X2 [K07374]
  Tuba8 (100728750): tubulin alpha-8 chain isoform X2 [K07374]
  100729187: tubulin alpha-8 chain-like [K07374]
  100731885: tubulin alpha-3 chain [K07374]
  100732987: tubulin alpha-3 chain [K07374]
  Tuba4a (100734500): tubulin alpha-4A chain [K07374]
  100712735: tubulin beta-2B chain [K07375]
  Tubb1 (100713236): tubulin beta-1 chain [K07375]
  Tubb (100718713): tubulin beta chain [K07375]
  Tubb4a (100720651): LOW QUALITY PROTEIN: tubulin beta-4A chain [K07375]
  Tubb4b (100728260): tubulin beta-4B chain [K07375]
  Tubb2a (100731652): tubulin beta-2A chain [K07375]
  Tubb3 (100732882): tubulin beta-3 chain [K07375]
  Tubb6 (100733481): LOW QUALITY PROTEIN: tubulin beta-6 chain [K07375]
  Prph (100726499): peripherin [K07607]
  Rab1a (100719957): LOW QUALITY PROTEIN: ras-related protein Rab-1A [K07874]
  Rab5a (100723790): ras-related protein Rab-5A [K07887]
  Rab8a (100734132): ras-related protein Rab-8A [K07901]
  Rab39b (100719178): ras-related protein Rab-39B [K07925]
  Ulk2 (100720864): LOW QUALITY PROTEIN: serine/threonine-protein kinase ULK2 [K08269; EC 2.7.11.1]
  Atg13 (100718839): autophagy-related protein 13 isoform X7 [K08331]
  Pik3r4 (100724689): LOW QUALITY PROTEIN: phosphoinositide 3-kinase regulatory subunit 4 [K08333; EC 2.7.11.1]
  Becn1 (100721231): beclin-1 isoform X1 [K08334]
  100725592: beclin-2-like [K08334]
  100724240: cytochrome c [K08738]
  100731649: cytochrome c [K08738]
  100733235: cytochrome c [K08738]
  Ern1 (100733391): serine/threonine-protein kinase/endoribonuclease IRE1 [K08852; EC 2.7.11.1, 3.1.26.-]
  Eif2ak3 (100725836): eukaryotic translation initiation factor 2-alpha kinase 3 isoform X1 [K08860; EC 2.7.11.1]
  Xbp1 (100719734): LOW QUALITY PROTEIN: X-box-binding protein 1 [K09027]
  Atf6 (100730337): cyclic AMP-dependent transcription factor ATF-6 alpha [K09054]
  Tpr (100718971): nucleoprotein TPR [K09291]
  Hspa5 (100731108): 78 kDa glucose-regulated protein [K09490; EC 5.6.1.10]
  Kif5a (100720733): kinesin heavy chain isoform X2 [K10396; EC 5.6.1.3]
  Kif5c (100726706): kinesin heavy chain [K10396; EC 5.6.1.3]
  Kif5b (100727210): kinesin-1 heavy chain [K10396; EC 5.6.1.3]
  Klc2 (100713189): kinesin light chain [K10407]
  Klc4 (100716559): kinesin light chain [K10407]
  Klc3 (100721039): kinesin light chain [K10407]
  Klc1 (100736081): kinesin light chain [K10407]
  Dnah3 (100712961): LOW QUALITY PROTEIN: dynein heavy chain 3, axonemal [K10408]
  Dnah5 (100718933): LOW QUALITY PROTEIN: dynein heavy chain 5, axonemal [K10408]
  Dnah14 (100719731): LOW QUALITY PROTEIN: dynein heavy chain 14, axonemal [K10408]
  Dnah7 (100724900): dynein heavy chain 7, axonemal [K10408]
  Dnah17 (100725357): dynein heavy chain 17, axonemal [K10408]
  Dnah1 (100729323): LOW QUALITY PROTEIN: dynein heavy chain 1, axonemal [K10408]
  Dnah6 (100730078): dynein heavy chain 6, axonemal [K10408]
  Dnah2 (100733393): LOW QUALITY PROTEIN: dynein heavy chain 2, axonemal [K10408]
  Dnah11 (100733692): dynein heavy chain 11, axonemal isoform X1 [K10408]
  Dnah10 (100733849): dynein heavy chain 10, axonemal isoform X1 [K10408]
  Dnah9 (100734233): dynein heavy chain 9, axonemal [K10408]
  Dnah8 (101787412): LOW QUALITY PROTEIN: dynein heavy chain 8, axonemal [K10408]
  Dnah12 (106025782): dynein heavy chain 12, axonemal [K10408]
  Dnai1 (100722355): dynein intermediate chain 1, axonemal isoform X1 [K10409]
  Dnali1 (100729088): axonemal dynein light intermediate polypeptide 1 isoform X2 [K10410]
  Dnal1 (100720074): dynein light chain 1, axonemal [K10411]
  Dnal4 (100730733): dynein light chain 4, axonemal [K10412]
  Dctn2 (100721002): dynactin 2 [K10424]
  Dctn3 (100726120): dynactin 3 [K10425]
  Dctn4 (100729014): dynactin 4 [K10426]
  Dctn5 (100722028): dynactin 5 [K10427]
  Dctn6 (100729966): dynactin 6 [K10428]
  Map1lc3b (100726328): microtubule-associated proteins 1A/1B light chain 3B [K10435]
  Map1lc3a (100727852): microtubule-associated proteins 1A/1B light chain 3A [K10435]
  Setx (100721891): probable helicase senataxin [K10706; EC 5.6.2.5, 5.6.2.3]
  Vapb (100736066): vesicle-associated membrane protein-associated protein B/C [K10707]
  Sem1 (100735574): 26S proteasome complex subunit SEM1 [K10881]
  Dnai2 (100725553): dynein intermediate chain 2, axonemal isoform X1 [K11143]
  Ndufb11 (100725799): NADH dehydrogenase (ubiquinone) 1 beta subcomplex subunit 11 [K11351]
  Ndufa12 (100730492): NADH dehydrogenase (ubiquinone) 1 alpha subcomplex subunit 12 [K11352]
  Ndufa13 (100719394): NADH dehydrogenase (ubiquinone) 1 alpha subcomplex subunit 13 [K11353]
  Hdac6 (100717988): histone deacetylase 6 isoform X1 [K11407; EC 3.5.1.98]
  Tomm40l (100728126): mitochondrial import receptor subunit TOM40B [K11518]
  Tomm40 (100731084): LOW QUALITY PROTEIN: mitochondrial import receptor subunit TOM40 homolog [K11518]
  Derl1 (100727484): Derlin-1 [K11519]
  101788077: LOW QUALITY PROTEIN: E3 SUMO-protein ligase RanBP2 [K12172; EC 2.3.2.-]
  Chmp2b (100734811): charged multivesicular body protein 2b [K12192]
  Tank (100721939): TRAF family member-associated NF-kappa-B activator [K12650]
  Hnrnpa3 (100735598): LOW QUALITY PROTEIN: heterogeneous nuclear ribonucleoprotein A3 [K12741]
  Alyref (100713536): THO complex subunit 4 [K12881]
  Ncbp1 (100735557): nuclear cap-binding protein subunit 1 [K12882]
  Srsf3 (100720165): serine/arginine-rich splicing factor 3 [K12892]
  Srsf7 (100714040): serine/arginine-rich splicing factor 7 [K12896]
  Fus (100734300): RNA-binding protein FUS [K13098]
  Hnrnpa2b1 (100715127): heterogeneous nuclear ribonucleoprotein A2/B1 [K13158]
  Matr3 (100730852): matrin 3 [K13213]
  Nos1 (100729682): nitric oxide synthase, brain isoform X1 [K13240; EC 1.14.13.39]
  Nos2 (100135576): nitric oxide synthase, inducible [K13241; EC 1.14.13.39]
  Vcp (100727952): transitional endoplasmic reticulum ATPase [K13525]
  Sec13 (100716969): protein SEC13 homolog isoform X1 [K14004]
  100716734: nuclear RNA export factor 2 isoform X1 [K14284]
  100717005: nuclear RNA export factor 2-like [K14284]
  Nxf1 (100728879): nuclear RNA export factor 1 isoform X1 [K14284]
  Nxt2 (100716251): NTF2-related export protein 2 isoform X1 [K14285]
  Nxt1 (100722753): NTF2-related export protein 1 [K14285]
  Nup50 (100721097): nuclear pore complex protein Nup50 [K14295]
  Nup153 (100721240): nuclear pore complex protein Nup153 [K14296]
  Nup98 (100716227): nuclear pore complex protein Nup98-Nup96 [K14297]
  Rae1 (100724811): mRNA export factor [K14298]
  Seh1l (100731812): nucleoporin SEH1 isoform X1 [K14299]
  Nup133 (100722458): nuclear pore complex protein Nup133 [K14300]
  Nup107 (100725232): nuclear pore complex protein Nup107 [K14301]
  Nup37 (100715068): nuclear pore complex protein Nup37 [K14302]
  Nup160 (100729614): nuclear pore complex protein Nup160 [K14303]
  Nup85 (100713777): nuclear pore complex protein Nup85 [K14304]
  Nup43 (100712812): nuclear pore complex protein Nup43 [K14305]
  Nup62cl (100719868): nuclear pore complex protein Nup62 [K14306]
  Nup62 (100721591): nuclear pore complex protein Nup62 [K14306]
  Nup58 (100729572): nucleoporin p58/p45 [K14307]
  Nup54 (100715738): nuclear pore complex protein Nup54 [K14308]
  Nup93 (100726949): nuclear pore complex protein Nup93 [K14309]
  Nup205 (100723846): nuclear pore complex protein Nup205 [K14310]
  Nup188 (100712923): nuclear pore complex protein Nup188 [K14311]
  Nup155 (100717557): nuclear pore complex protein Nup155 [K14312]
  Nup35 (100724151): nuclear pore complex protein Nup53 [K14313]
  Nup210 (100715486): nuclear pore complex protein Nup210 [K14314]
  Nup210l (100729941): nuclear pore complex protein Nup210 [K14314]
  Ndc1 (100716231): nucleoporin NDC1 [K14315]
  Pom121c (100728524): nuclear envelope pore membrane protein POM 121C [K14316]
  101788962: POM121-like protein 2 [K14316]
  Nup214 (100729364): nuclear pore complex protein Nup214 [K14317]
  Nup88 (100725365): nuclear pore complex protein Nup88 [K14318]
  Sqstm1 (100725155): LOW QUALITY PROTEIN: sequestosome-1 [K14381]
  Actr1a (100733812): centractin [K16575]
  Actr1b (100734911): centractin [K16575]
  Actr10 (100715149): actin-related protein 10 [K16576]
  Anxa7 (100718696): annexin A7/11 [K17095]
  Anxa11 (100726218): annexin A7/11 [K17095]
  Rb1cc1 (100717631): LOW QUALITY PROTEIN: RB1-inducible coiled-coil protein 1 [K17589]
  Atg14 (100726400): beclin 1-associated autophagy-related key regulator [K17889]
  Atg2a (100723532): autophagy-related protein 2 homolog A isoform X1 [K17906]
  Atg2b (100724806): autophagy-related protein 2 homolog B isoform X1 [K17906]
  Wipi1 (100730053): WD repeat domain phosphoinositide-interacting protein 1 [K17908]
  Wipi2 (100732480): WD repeat domain phosphoinositide-interacting protein 2 [K17908]
  Ambra1 (100716429): activating molecule in BECN1-regulated autophagy protein 1 isoform X3 [K17985]
  Gle1 (100732111): nucleoporin GLE1 [K18723]
  Spg11 (100719807): spatacsin [K19026]
  Atg101 (100715823): autophagy-related protein 101 [K19730]
  Optn (100722896): optineurin isoform X1 [K19946]
  Sigmar1 (100135589): sigma non-opioid intracellular receptor 1 [K20719]
  Mcu (100715815): calcium uniporter protein, mitochondrial [K20858]
  Nrbf2 (100723940): nuclear receptor-binding factor 2 isoform X1 [K21246]
  Ulk1 (100719170): serine/threonine-protein kinase ULK1 isoform X1 [K21357; EC 2.7.11.1]
  Chchd10 (100735227): coiled-coil-helix-coiled-coil-helix domain-containing protein 10 [K22759]
  Fig4 (100732465): phosphatidylinositol 3,5-bisphosphate 5-phosphatase [K22913; EC 3.1.3.-]
  Tardbp (100718595): TAR DNA-binding protein 43 [K23600]
  C9orf72 (100716783): guanine nucleotide exchange C9orf72 homolog [K23609]
  Wdr41 (100722961): WD repeat-containing protein 41 [K23610]
  Smcr8 (100733304): guanine nucleotide exchange protein SMCR8 [K23611]
  Atxn2l (100724334): ataxin-2 [K23625]
  Atxn2 (100729317): ataxin-2 [K23625]

Name of this pathway: Amyotrophic lateral sclerosis - Cavia porcellus (domestic guinea pig)
KEGG pathway cpoc05014
Class: Human Diseases > Neurodegenerative disease
